RNA biosynthesis > RNA polymerase II-dependent transcription > RNA polymerase-II phosphorylation/dephosphorylation > group-II phosphatase
Lactuca sativa, MapMan bin assignment (PLAZA 5.0)

Identifier: 15.3.2.3
Parent bin: RNA biosynthesis > RNA polymerase II-dependent transcription > RNA polymerase-II phosphorylation/dephosphorylation

Genes assigned to this bin (2):
- Lsat_1_v5_gn_4_18440
- Lsat_1_v5_gn_8_38821
